# Pbr014690.1 targets

Organism: Pyrus bretschneideri
Source: PlantRegMap
Method: promoter scan with the factor's binding motif, no further support

Genes with the motif in their promoter (235):
Pbr000059.1, Pbr000303.1, Pbr000352.3, Pbr000357.1, Pbr000451.1, Pbr000702.1, Pbr000801.1, Pbr001170.1, Pbr001187.1, Pbr001370.1, Pbr001708.1, Pbr002022.1, Pbr002152.1, Pbr002192.1, Pbr002341.1, Pbr002408.1, Pbr002705.1, Pbr003370.1, Pbr003389.1, Pbr003629.1, Pbr003659.1, Pbr004238.1, Pbr004258.1, Pbr004579.1, Pbr004604.1,
Pbr004667.1, Pbr004676.1, Pbr004739.1, Pbr005389.1, Pbr005448.1, Pbr005464.1, Pbr005539.1, Pbr005573.1, Pbr005841.1, Pbr006170.1, Pbr006183.1, Pbr006385.1, Pbr006673.1, Pbr006776.1, Pbr006941.1, Pbr007336.1, Pbr007394.1, Pbr007414.1, Pbr007692.1, Pbr007706.1, Pbr007758.1, Pbr008502.1, Pbr008504.1, Pbr008721.1, Pbr009351.1,
Pbr009364.1, Pbr009529.1, Pbr009683.1, Pbr009707.2, Pbr009820.1, Pbr009823.1, Pbr009929.1, Pbr009945.1, Pbr010147.1, Pbr010364.1, Pbr010429.1, Pbr010547.1, Pbr010850.1, Pbr010997.1, Pbr011144.1, Pbr011145.1, Pbr011328.1, Pbr011335.1, Pbr011443.1, Pbr011458.1, Pbr011490.1, Pbr011626.1, Pbr011785.1, Pbr011854.1, Pbr012024.1,
Pbr012254.1, Pbr012265.1, Pbr012570.1, Pbr012893.1, Pbr013015.1, Pbr013033.1, Pbr013830.1, Pbr013972.1, Pbr014300.1, Pbr014570.1, Pbr014663.1, Pbr015159.1, Pbr015195.1, Pbr015199.1, Pbr015309.1, Pbr015380.1, Pbr015758.1, Pbr016030.1, Pbr016528.1, Pbr016565.1, Pbr016813.1, Pbr017084.1, Pbr017152.1, Pbr017212.1, Pbr017348.1,
Pbr017854.1, Pbr018017.1, Pbr018041.1, Pbr018054.1, Pbr018325.1, Pbr018358.1, Pbr018663.1, Pbr018823.1, Pbr018900.1, Pbr018901.1, Pbr018987.1, Pbr019179.1, Pbr019260.1, Pbr019449.1, Pbr019684.1, Pbr019809.1, Pbr019966.1, Pbr019977.1, Pbr020093.1, Pbr020218.3, Pbr020280.1, Pbr020950.1, Pbr021136.1, Pbr022211.1, Pbr022349.1,
Pbr022493.1, Pbr022495.1, Pbr022498.1, Pbr022528.1, Pbr022836.1, Pbr023316.1, Pbr023758.1, Pbr024192.1, Pbr024479.1, Pbr024493.1, Pbr024523.1, Pbr024859.1, Pbr025050.1, Pbr025051.1, Pbr025138.1, Pbr025195.1, Pbr025685.1, Pbr025730.1, Pbr026378.1, Pbr026496.1, Pbr026646.1, Pbr026982.1, Pbr027207.1, Pbr027422.1, Pbr027624.1,
Pbr027927.1, Pbr028524.1, Pbr028561.1, Pbr028979.1, Pbr029039.1, Pbr029165.1, Pbr029289.1, Pbr029593.1, Pbr029711.1, Pbr029752.1, Pbr029894.1, Pbr030124.1, Pbr030139.1, Pbr030148.1, Pbr030237.1, Pbr030258.1, Pbr030339.1, Pbr030651.1, Pbr030890.1, Pbr031237.1, Pbr031250.1, Pbr031387.1, Pbr031818.1, Pbr032777.1, Pbr032819.1,
Pbr033111.2, Pbr033450.1, Pbr033524.1, Pbr033539.1, Pbr033548.2, Pbr033820.1, Pbr033824.1, Pbr033956.1, Pbr033960.1, Pbr034256.1, Pbr034293.1, Pbr034556.1, Pbr034614.1, Pbr035067.1, Pbr035084.1, Pbr035195.1, Pbr035490.1, Pbr035529.1, Pbr035557.1, Pbr035926.1, Pbr036049.1, Pbr036101.1, Pbr036341.1, Pbr036889.1, Pbr036899.1,
Pbr036974.2, Pbr037367.1, Pbr037616.1, Pbr037900.1, Pbr038065.1, Pbr038363.1, Pbr038442.1, Pbr038507.1, Pbr038579.1, Pbr038592.1, Pbr038623.1, Pbr038673.1, Pbr038918.3, Pbr039099.1, Pbr039143.1, Pbr039609.1, Pbr039613.1, Pbr040060.1, Pbr040069.1, Pbr040105.1, Pbr040140.1, Pbr040175.1, Pbr040256.1, Pbr041300.1, Pbr041823.1,
Pbr041839.1, Pbr041919.1, Pbr041921.1, Pbr041934.1, Pbr042042.1, Pbr042211.1, Pbr042596.1, Pbr042687.1, Pbr042723.1, Pbr042746.1
